L-lysine biosynthesis via DAP pathway in Ventosimonas gracilis

Class: Amino-acid biosynthesis. Proteins placed by automatic annotation (unreviewed entries).

Sub-pathway: (S)-tetrahydrodipicolinate from L-aspartate
Step 1 of 4: aspartate kinase (EC 2.7.2.4). Genes: AXE65_00775 (A0A139SW45)
  L-aspartate + ATP = 4-phospho-L-aspartate + ADP [RHEA:23776]
Step 2 of 4: aspartate-semialdehyde dehydrogenase (EC 1.2.1.11). Genes: asd (AXE65_11650, A0A139SWN1)
  L-aspartate 4-semialdehyde + phosphate + NADP(+) = 4-phospho-L-aspartate + NADPH + H(+) [RHEA:24284]
Step 3 of 4: 4-hydroxy-tetrahydrodipicolinate synthase (EC 4.3.3.7). Genes: dapA (AXE65_05130, A0A139SPC4)
  L-aspartate 4-semialdehyde + pyruvate = (2S,4S)-4-hydroxy-2,3,4,5-tetrahydrodipicolinate + H2O + H(+) [RHEA:34171]
Step 4 of 4: 4-hydroxy-tetrahydrodipicolinate reductase (EC 1.17.1.8). Genes: dapB (AXE65_07290, A0A139SIR7)
  (S)-2,3,4,5-tetrahydrodipicolinate + NAD(+) + H2O = (2S,4S)-4-hydroxy-2,3,4,5-tetrahydrodipicolinate + NADH + H(+) [RHEA:35323]
  (S)-2,3,4,5-tetrahydrodipicolinate + NADP(+) + H2O = (2S,4S)-4-hydroxy-2,3,4,5-tetrahydrodipicolinate + NADPH + H(+) [RHEA:35331]

Sub-pathway: LL-2,6-diaminopimelate from (S)-tetrahydrodipicolinate (succinylase route)
Step 1 of 3: 2,3,4,5-tetrahydropyridine-2,6-dicarboxylate N-succinyltransferase (EC 2.3.1.117). Genes: dapD (AXE65_07105, A0A139SJ49)
  (S)-2,3,4,5-tetrahydrodipicolinate + succinyl-CoA + H2O = (S)-2-succinylamino-6-oxoheptanedioate + CoA [RHEA:17325]
Step 3 of 3: succinyl-diaminopimelate desuccinylase (EC 3.5.1.18). Genes: dapE (AXE65_07100, A0A139SJA7)
  N-succinyl-(2S,6S)-2,6-diaminopimelate + H2O = (2S,6S)-2,6-diaminopimelate + succinate [RHEA:22608]

Sub-pathway: DL-2,6-diaminopimelate from LL-2,6-diaminopimelate
Step 1 of 1: diaminopimelate epimerase (EC 5.1.1.7). Genes: dapF (AXE65_11110, A0A139SWK8)
  (2S,6S)-2,6-diaminopimelate = meso-2,6-diaminopimelate [RHEA:15393]

Sub-pathway: L-lysine from DL-2,6-diaminopimelate
Step 1 of 1: diaminopimelate decarboxylase (EC 4.1.1.20). Genes: lysA (AXE65_11105, A0A139SX62)
  meso-2,6-diaminopimelate + H(+) = L-lysine + CO2 [RHEA:15101]
